Cell Cycle

Organism: Mus musculus
Source: Reactome R-MMU-1640170; GO: cell cycle (GO:0007049)

Inferred computationally, by protein orthology, from the curated human pathway; names of forms and residue numbers follow that pathway's proteins.

Sub-pathways:
- Chromosome Maintenance
- Cell Cycle Checkpoints
- Meiosis
- Cell Cycle, Mitotic

Participating genes (sub-pathways included) (584): Aaas, Abl1, Abraxas1, Acd, Actr1a, Adrm1, Ahctf1, Ajuba, Akap9, Akt1, Akt2, Akt3, Alms1, Anapc1, Anapc10, Anapc11, Anapc15, Anapc16, Anapc2, Anapc4, Anapc5, Anapc7, Ankle2, Ankrd28, Arpp19, Atm, Atr, Atrip, Atrx, Aurka, Aurkb, B9d2, Babam1, Babam2, Banf1, Bard1, Blm, Blzf1, Bora, Brca1, Brcc3, Brip1, Bub1, Bub1b, Bub3, Cables1, Cc2d1b, Ccna1, Ccna2, Ccnb1, Ccnb2, Ccnd1, Ccnd2, Ccnd3, Ccne1, Ccne2, Ccnh, Ccp110, Cdc14a, Cdc16, Cdc20, Cdc23, Cdc25a, Cdc25b, Cdc25c, Cdc26, Cdc27, Cdc45, Cdc6, Cdc7, Cdca5, Cdca8, Cdk1, Cdk11b, Cdk2, Cdk4, Cdk5rap2, Cdk6, Cdk7, Cdkn1a, Cdkn1b, Cdkn1c, Cdkn2b, Cdt1, Cenpa, Cenpc1, Cenpe, Cenpf, Cenph, Cenpi, Cenpk, Cenpl, Cenpm, Cenpn, Cenpo, Cenpp, Cenpq, Cenps, Cenpt, Cenpu, Cenpw, Cenpx, Cep131, Cep135, Cep152, Cep164, Cep192, Cep250, Cep290, Cep41, Cep43, Cep57, Cep63, Cep70, Cep72, Cep76, Cep78, Cetn2, Chek1, Chek2, Chmp2a, Chmp2b, Chmp3, Chmp4b, Chmp4c, Chmp6, Chmp7, Chtf18, Chtf8, Ckap5, Cks1b, Clasp1, Clasp2, Clip1, Clspn, Cnep1r1, Cop1, Cpap, Csnk1a1, Csnk1d, Csnk1e, Csnk2a1, Csnk2a2, Csnk2b, Ctc1, Ctdnep1, Cul1, Daxx, Dbf4, Dctn1, Dctn2, Dctn3, Dkc1, Dmc1, Dna2, Dscc1, Dsn1, Dync1h1, Dync1i1, Dync1i2, Dync1li1, Dync1li2, Dynll1, Dynll2, Dyrk1a, E2f1, E2f2, E2f3, E2f4, E2f5, Emd, Eml4, Ercc6l, Esco1, Esco2, Espl1, Exo1, Fbxl7, Fbxo5, Fbxw11, Fen1, Fignl1, Firrm, Fkbpl, Foxm1, Fzr1, Gar1, Gins1, Gins2, Gins3, Gins4, Gmnn, Golga2, Gorasp1, Gorasp2, Gsk3b, Gtse1, H2ab1, H2ab2, H2ab3, H2ac1, H2ac10, H2ac11, H2ac12, H2ac13, H2ac15, H2ac20, H2ac22, H2ac23, H2ac4, H2ac6, H2ac7, H2ac8, H2aj, H2ax, H2az2, H2bc1, H2bc12, H2bc18, H2bc21, H2bc22, H2bc26, H2bc27, H2bc3, H2bc4, H2bc7, H2bc9, H3-3a, H3c1, H3c2, H3f4, H4c1, Haus1, Haus2, Haus3, Haus4, Haus5, Haus6, Haus7, Haus8, Hdac1, Hdac8, Herc2, Hist1h2ap, Hist2h2aa1, Hjurp, Hmmr, Hsp90aa1, Hsp90ab1, Hus1, Incenp, Ist1, Itgb3bp, Jak2, Kat5, Kif18a, Kif20a, Kif23, Kif2a, Kif2b, Kif2c, Kntc1, Kpnb1, Lbr, Lcmt1, Lig1, Lin37, Lin52, Lin54, Lin9, Lmna, Lmnb1, Lpin1, Lpin2, Lpin3, Lyn, Mad1l1, Mad2l1, Mapk1, Mapk11, Mapk14, Mapk3, Mapre1, Mastl, Mau2, Mcm10, Mcm2, Mcm3, Mcm4, Mcm5, Mcm6, Mcm7, Mcm8, Mcph1, Mdc1, Mdm2, Mdm4, Mis12, Mis18a, Mis18bp1, Mnat1, Mre11a, Mzt1, Mzt2, Nbn, Ncapd2, Ncapd3, Ncapg, Ncapg2, Ncaph, Ncaph2, Ndc1, Ndc80, Nde1, Ndel1, Nedd1, Nek11, Nek2, Nek9, Nhp2, Ninl, Nipbl, Nme7, Nop10, Npm1, Nsd2, Nsl1, Nudc, Nuf2, Numa1, Nup107, Nup133, Nup153, Nup155, Nup160, Nup188, Nup205, Nup210, Nup214, Nup35, Nup37, Nup42, Nup43, Nup50, Nup54, Nup58, Nup62, Nup85, Nup88, Nup93, Nup98, Obi1, Odf2, Ofd1, Oip5, Optn, Orc1, Orc2, Orc3, Orc4, Orc5, Orc6, Pafah1b1, Pcm1, Pcna, Pcnt, Pds5a, Pds5b, Phf20, Phlda1, Pias4, Pif1, Pkmyt1, Plk1, Plk3, Plk4, Pmf1, Pola1, Pola2, Pold1, Pold2, Pold3, Pold4, Pole, Pole2, Pole3, Pole4, Pom121, Pot1a, Ppme1, Ppp1cb, Ppp1cc, Ppp1r12a, Ppp1r12b, Ppp2ca, Ppp2cb, Ppp2r1a, Ppp2r1b, Ppp2r2a, Ppp2r3d, Ppp2r5a, Ppp2r5b, Ppp2r5c, Ppp2r5d, Ppp2r5e, Ppp6c, Ppp6r3, Prim1, Prim2, Prkaca, Prkar2b, Prkca, Prkcb, Psma1, Psma2, Psma3, Psma4, Psma5, Psma6, Psma7, Psmb1, Psmb2, Psmb3, Psmb4, Psmb5, Psmb6, Psmb7, Psmc1, Psmc2, Psmc3, Psmc4, Psmc5, Psmc6, Psmd1, Psmd11, Psmd12, Psmd13, Psmd14, Psmd2, Psmd3, Psmd6, Psmd7, Psmd8, Ptk6, Pttg1, Rab1a, Rab1b, Rab2a, Rab8a, Rad1, Rad17, Rad21, Rad50, Rad51, Rad9a, Rad9b, Rae1, Ran, Ranbp2, Rangap1, Rb1, Rbbp4, Rbbp7, Rbbp8, Rbl1, Rbl2, Rbm39, Rbx1, Rcc1, Rcc2, Rfc1, Rfc2, Rfc3, Rfc4, Rfc5, Rhno1, Rmi1, Rmi2, Rnf168, Rnf8, Rpa1, Rpa2, Rpa3, Rps27, Rps27a, Rsf1, Rtel1, Ruvbl1, Sdccag8, Sec13, Seh1l, Set, Sfi1, Sfn, Sgo1, Sgo2a, Shq1, Sirt2, Ska1, Ska2, Skp1, Skp2, Smarca5, Smc1a, Smc2, Smc3, Smc4, Spast, Spc24, Spc25, Spdl1, Src, Ssna1, Stag1, Stag2, Stn1, Sumo1, Taok1, Ten1, Terf1, Terf2, Terf2ip, Tert, Tfdp1, Tfdp2, Ticrr, Tinf2, Top3a, Topbp1, Tpr, Tpx2, Trp53, Trp53bp1, Tuba1a, Tuba1b, Tuba1c, Tuba3a, Tuba4a, Tuba8, Tubal3, Tubb1, Tubb2a, Tubb2b, Tubb3, Tubb4a, Tubb4b, Tubb5, Tubb6, Tubg1, Tubg2, Tubgcp2, Tubgcp3, Tubgcp4, Tubgcp5, Tubgcp6, Uba52, Ubb, Ubc, Ube2c, Ube2d1, Ube2e1, Ube2i, Ube2n, Ube2s, Ube2v2, Uimc1, Vps4a, Vrk1, Vrk2, Wapl, Wee1, Wrap53, Wrn, Xpo1, Ywhab, Ywhae, Ywhag, Ywhah, Ywhaq, Ywhaz, Zfp385a, Zw10, Zwilch, Zwint